RNA degradation - Agrilus planipennis (emerald ash borer)
KEGG pathway apln03018
Organism: Agrilus planipennis (emerald ash borer) (Eukaryotes > Animals > Insects > Coleoptera)
The steps and any description are KEGG's general ones. This genome's genes are matched to them by orthology.
Class: Genetic Information Processing > Folding, sorting and degradation

Interactions and regulation (reference wiring, genes placed by orthology)
- Key: -> activation, -| inhibition, => induced expression, =| repressed expression, --- binding, -+- dissociation, ..> indirect effect, -/- lost interaction, ... state change.
- PAN2 --- PAN3
- 108738996 [PABPC]/108739909 [PABPC] --- 108745212 [TOB]
- 108738996 [PABPC]/108739909 [PABPC] -> PAN3 (binding/association)
- 108738996 [PABPC]/108739909 [PABPC] -> 108733422 [CNOT7_8]

Genes
- Dcps (108736635): m7GpppX diphosphatase [K12584; EC 3.6.1.59]
- Csl4 (108744421): exosome complex component CSL4 [K07573]
- 108741705: exosome complex component RRP4 [K03679]
- Rrp40 (108732642): exosome complex component RRP40 [K03681]
- 108740175: exosome complex component RRP43-like [K12586]
- 108741889: exosome complex component MTR3 [K12587]
- Rrp42 (108741055): exosome complex component RRP42 [K12589]
- Ski6 (108738755): exosome complex component RRP41 [K11600]
- Rrp46 (108743945): exosome complex component RRP46 [K12590]
- Rrp45 (108739888): exosome complex component RRP45 [K03678]
- Dis3 (108742104): exosome complex exonuclease RRP44 [K12585; EC 3.1.13.-]
- Rrp6 (108744300): exosome component 10 [K12591; EC 3.1.13.-]
- 108739027: nuclear nucleic acid-binding protein C1D-like [K12592]
- Mpp6 (108745013): M-phase phosphoprotein 6 [K12593]
- 108735460: non-canonical poly(A) RNA polymerase protein Trf4-1-like [K03514; EC 2.7.7.19]
- Mtr4 (108744526): exosome RNA helicase MTR4 [K12598; EC 5.6.2.6]
- 108739445: helicase SKI2W [K12599; EC 5.6.2.6]
- 108733995: tetratricopeptide repeat protein 37 [K12600]
- 108733649: WD repeat-containing protein 61 [K12602]
- twin (108738808): CCR4-NOT transcription complex subunit 6-like isoform X1 [K12603; EC 3.1.13.4]
- Not1 (108742093): CCR4-NOT transcription complex subunit 1 [K12604]
- Rga (108738279): CCR4-NOT transcription complex subunit 2 [K12605]
- Not3 (108737206): CCR4-NOT transcription complex subunit 3 isoform X1 [K12580]
- 108733422: CCR4-NOT transcription complex subunit 7 isoform X1 [K12581]
- Rcd-1 (108732862): CCR4-NOT transcription complex subunit 9 [K12606]
- 108738790: CCR4-NOT transcription complex subunit 10-like [K12607]
- 108742713: ATP-dependent RNA helicase DHX36 [K14442; EC 5.6.2.6]
- 108741733: pre-piRNA 3'-exonuclease trimmer-like [K01148; EC 3.1.13.4]
- 108745212: protein Tob1 isoform X1 [K14443]
- 108738996: polyadenylate-binding protein 4-like [K13126]
- 108739909: polyadenylate-binding protein 4-like isoform X1 [K13126]
- PAN2 (108736154): PAN2-PAN3 deadenylation complex catalytic subunit PAN2 isoform X1 [K12571; EC 3.1.13.4]
- PAN3 (108744284): PAN2-PAN3 deadenylation complex subunit PAN3 [K12572]
- DCP1 (108745265): mRNA-decapping enzyme 1A [K12611; EC 3.-.-.-]
- DCP2 (108740792): m7GpppN-mRNA hydrolase [K12613; EC 3.6.1.62]
- me31B (108737217): putative ATP-dependent RNA helicase me31b [K12614; EC 5.6.2.7]
- Edc3 (108738762): enhancer of mRNA-decapping protein 3 [K12615]
- Ge-1 (112905438): enhancer of mRNA-decapping protein 4 isoform X1 [K12616]
- Patr-1 (108740296): protein PAT1 homolog 1 [K12617]
- pcm (108734810): 5'-3' exoribonuclease 1 isoform X1 [K12618; EC 3.1.13.-]
- Rat1 (108736408): 5'-3' exoribonuclease 2 homolog isoform X1 [K12619; EC 3.1.13.-]
- 108744295: U6 snRNA-associated Sm-like protein LSm2 [K12621]
- 112905673: U6 snRNA-associated Sm-like protein LSm3 [K12622]
- 108737458: U6 snRNA-associated Sm-like protein LSm3 [K12622]
- 108739796: U6 snRNA-associated Sm-like protein LSm4 [K12623]
- 108733149: U6 snRNA-associated Sm-like protein LSm5 [K12624]
- 108738759: U6 snRNA-associated Sm-like protein LSm6 [K12625]
- LSm7 (108739542): U6 snRNA-associated Sm-like protein LSm7 [K12626]
- 108744651: U6 snRNA-associated Sm-like protein LSm8 [K12627]
- Eno (108736777): enolase [K01689; EC 4.2.1.11]
- 108739020: enolase-like [K01689; EC 4.2.1.11]
- PNPase (108733213): polyribonucleotide nucleotidyltransferase 1, mitochondrial isoform X1 [K00962; EC 2.7.7.8]
- 108742331: ATP-dependent 6-phosphofructokinase [K00850; EC 2.7.1.11]
- Hsc70-5 (108741612): heat shock 70 kDa protein cognate 5 [K04043]
- Hsp60A (108735030): heat shock protein 60A [K04077; EC 5.6.1.7]
